Sulfur relay system - Roseibium aggregatum
KEGG pathway ragg04122
Organism: Roseibium aggregatum (Prokaryotes > Bacteria > Alphaproteobacteria > Roseibium)
The steps and any description are KEGG's general ones. This genome's genes are matched to them by orthology.
Class: Genetic Information Processing > Folding, sorting and degradation

Interactions and regulation (reference wiring, genes placed by orthology)
  Key: -> activation, -| inhibition, => induced expression, =| repressed expression, --- binding, -+- dissociation, ..> indirect effect, -/- lost interaction, ... state change.
  QUB73_16045 [iscS] -> sseA/QUB73_03635 [TST]
  QUB73_16045 [iscS] -> QUB73_03140 [tusA]
  moaD --- moeB
  moaD -> QUB73_08455 [MOCS2B]
  QUB73_16045 [iscS] -> moeB

Genes
  QUB73_16045: cysteine desulfurase family protein [K04487; EC 2.8.1.7]
  QUB73_03635: rhodanese-like domain-containing protein [K01011; EC 2.8.1.1, 2.8.1.2]
  sseA (QUB73_16325): (GenBank) 3-mercaptopyruvate sulfurtransferase [K01011; EC 2.8.1.1, 2.8.1.2]
  QUB73_03140: sulfurtransferase TusA family protein [K04085; EC 2.8.1.-]
  mnmA (QUB73_08010): (GenBank) tRNA 2-thiouridine(34) synthase MnmA [K00566; EC 2.8.1.13]
  QUB73_08455: molybdenum cofactor biosynthesis protein MoaE [K03635; EC 2.8.1.12]
  moaA (QUB73_17050): (GenBank) GTP 3',8-cyclase MoaA [K03639; EC 4.1.99.22]
  moaD (QUB73_08460): (GenBank) molybdopterin converting factor subunit 1 [K03636]
  moeB (QUB73_01510): (GenBank) molybdopterin-synthase adenylyltransferase MoeB [K21029; EC 2.7.7.80]
  moaC (QUB73_14985): (GenBank) cyclic pyranopterin monophosphate synthase MoaC [K03637; EC 4.6.1.17]
  moaB (QUB73_23045): (GenBank) molybdenum cofactor biosynthesis protein [K03638; EC 2.7.7.75]
  thiS (QUB73_17385): (GenBank) sulfur carrier protein ThiS [K03154]
